Organism: Falco tinnunculus. Proteins placed by automatic annotation (unreviewed entries).

Sub-pathway: L-glutamate 5-semialdehyde from L-glutamate
Step 2 of 2: glutamate-5-semialdehyde dehydrogenase (EC 1.2.1.41); glutamate 5-kinase (EC 2.7.2.11). Genes: ENSFTIG00000008614.1 (A0A8C4UKS7)
  L-glutamate 5-semialdehyde + phosphate + NADP(+) = L-glutamyl 5-phosphate + NADPH + H(+) [RHEA:19541]
  L-glutamate + ATP = L-glutamyl 5-phosphate + ADP [RHEA:14877]

Sub-pathway: L-glutamate 5-semialdehyde from L-ornithine
Step 1 of 1: ornithine aminotransferase (EC 2.6.1.13). Genes: ENSFTIG00000011885.1 (A0A8C4UUY3)
  a 2-oxocarboxylate + L-ornithine = L-glutamate 5-semialdehyde + an L-alpha-amino acid [RHEA:13877]
  L-ornithine + 2-oxoglutarate = L-glutamate 5-semialdehyde + L-glutamate [RHEA:25160]

Sub-pathway: L-proline from L-glutamate 5-semialdehyde
Step 1 of 1: pyrroline-5-carboxylate reductase (EC 1.5.1.2). Genes: ENSFTIG00000002263.1 (A0A8C4TZ34), ENSFTIG00000000192.1 (A0A8C4XIG5)
  L-proline + NAD(+) = (S)-1-pyrroline-5-carboxylate + NADH + 2 H(+) [RHEA:14105]
  L-proline + NADP(+) = (S)-1-pyrroline-5-carboxylate + NADPH + 2 H(+) [RHEA:14109]

Not placed at a step:
Other members. Genes: ENSFTIG00000000192.1 (A0A8C4XIZ1)

Pathway: L-proline biosynthesis (amino-acid biosynthesis) in Falco tinnunculus.
